Organism: Kitasatospora acidiphila. Proteins placed by automatic annotation (unreviewed entries).

Member: 5-amino-6-(D-ribitylamino)uracil--L-tyrosine 4-hydroxyphenyl transferase (EC 2.5.1.147); 7,8-didemethyl-8-hydroxy-5-deazariboflavin synthase (EC 4.3.1.32). Genes: E6W39_17970 (A0A540W411)
  5-amino-6-(D-ribitylamino)uracil + L-tyrosine + S-adenosyl-L-methionine = 5-amino-5-(4-hydroxybenzyl)-6-(D-ribitylimino)-5,6-dihydrouracil + 2-iminoacetate + 5'-deoxyadenosine + L-methionine + H(+) [RHEA:55200]
  5-amino-5-(4-hydroxybenzyl)-6-(D-ribitylimino)-5,6-dihydrouracil + S-adenosyl-L-methionine = 7,8-didemethyl-8-hydroxy-5-deazariboflavin + 5'-deoxyadenosine + L-methionine + NH4(+) + H(+) [RHEA:55204]

Pathway: coenzyme F0 biosynthesis (cofactor biosynthesis) in Kitasatospora acidiphila.
